MapMan bin: Secondary metabolism > phenolics > flavonoid biosynthesis > chalcones
Species: Zea mays
Database: MapMan bin assignment (PLAZA 5.0)
Identifier: 9.2.2.2
Parent bin: Secondary metabolism > phenolics > flavonoid biosynthesis
Child terms with annotated genes: Secondary metabolism > phenolics > flavonoid biosynthesis > chalcones > chalcone synthase activity (1)

Secondary metabolism > phenolics > flavonoid biosynthesis > chalcones > chalcone synthase activity (1):
- LOC100275866 (F-box/kelch-repeat protein)
